Lysine degradation - Pestalotiopsis fici
KEGG pathway pfy00310
Organism: Pestalotiopsis fici (Eukaryotes > Fungi > Ascomycetes > Sordariomycetes)
Projected from a reference pathway through KEGG orthologs, so not all of it need apply to this organism.
Class: Metabolism > Amino acid metabolism

[Reactions]
* 5-Oxopentanoate <=> Glutarate. 5-Oxopentanoate + NAD+ + H2O <=> Glutarate + NADH + H+ (R02401, EC 1.2.1.20). Catalysed by succinate-semialdehyde dehydrogenase / glutarate-semialdehyde dehydrogenase: PFICI_10606, PFICI_13284.
* Glutaryl-CoA => Crotonoyl-CoA. Glutaryl-CoA + Electron-transferring flavoprotein <=> Crotonoyl-CoA + Reduced electron-transferring flavoprotein + CO2 (R02488, EC 1.3.8.6). Catalysed by glutaryl-CoA dehydrogenase: PFICI_05853.
* Crotonoyl-CoA => (S)-3-Hydroxybutanoyl-CoA. (S)-3-Hydroxybutanoyl-CoA <=> Crotonoyl-CoA + H2O (R03026, EC 4.2.1.17). Catalysed by enoyl-CoA hydratase: PFICI_00330, PFICI_05350.
* Acetoacetyl-CoA => Acetyl-CoA. 2 Acetyl-CoA <=> CoA + Acetoacetyl-CoA (R00238, EC 2.3.1.9). Catalysed by acetyl-CoA C-acetyltransferase: PFICI_04235, PFICI_13661.
* [Dihydrolipoyllysine-residue succinyltransferase] S-glutaryldihydrolipoyllysine => Glutaryl-CoA. Glutaryl-CoA + Enzyme N6-(dihydrolipoyl)lysine <=> CoA + [Dihydrolipoyllysine-residue succinyltransferase] S-glutaryldihydrolipoyllysine (R02571, EC 2.3.1.61). Catalysed by 2-oxoglutarate dehydrogenase E2 component (dihydrolipoamide succinyltransferase): PFICI_03490.
* Enzyme N6-(dihydrolipoyl)lysine => Enzyme N6-(lipoyl)lysine. Enzyme N6-(dihydrolipoyl)lysine + NAD+ <=> Enzyme N6-(lipoyl)lysine + NADH + H+ (R07618, EC 1.8.1.4). Catalysed by dihydrolipoyl dehydrogenase: PFICI_03506.
* L-Lysine <=> (3S)-3,6-Diaminohexanoate (R00461, EC 5.4.3.2). Catalysed by lysine 2,3-aminomutase: PFICI_00607.
* L-Lysine => N6-(L-1,3-Dicarboxypropyl)-L-lysine. N6-(L-1,3-Dicarboxypropyl)-L-lysine + NAD+ + H2O <=> L-Lysine + 2-Oxoglutarate + NADH + H+ (R00715, EC 1.5.1.7). Catalysed by saccharopine dehydrogenase (NAD+, L-lysine forming): PFICI_00199.
* N6-(L-1,3-Dicarboxypropyl)-L-lysine <=> L-2-Aminoadipate 6-semialdehyde. N6-(L-1,3-Dicarboxypropyl)-L-lysine + NADP+ + H2O <=> L-Glutamate + L-2-Aminoadipate 6-semialdehyde + NADPH + H+ (R02315, EC 1.5.1.10). Catalysed by saccharopine dehydrogenase (NADP+, L-glutamate forming): PFICI_12081.
* L-Pipecolate => (S)-2,3,4,5-Tetrahydropyridine-2-carboxylate. L-Pipecolate + Oxygen <=> (S)-2,3,4,5-Tetrahydropyridine-2-carboxylate + Hydrogen peroxide (R02204, EC 1.5.3.7). Catalysed by sarcosine oxidase / L-pipecolate oxidase: PFICI_00963, PFICI_02143, PFICI_02262, PFICI_03280, PFICI_03641, PFICI_03861, PFICI_03979, PFICI_09741, PFICI_10295, PFICI_11314, PFICI_13646, PFICI_13935.
* Protein lysine => Protein N6-methyl-L-lysine. Protein lysine + S-Adenosyl-L-methionine <=> Protein N6-methyl-L-lysine + S-Adenosyl-L-homocysteine (R03875, EC 2.1.1.354, 2.1.1.355, 2.1.1.359, 2.1.1.360). Catalysed by [histone H3]-lysine4 N-trimethyltransferase ASH1L: PFICI_02813; [histone H3]-lysine9 N-trimethyltransferase SUV39H: PFICI_00682; [histone H3]-lysine4 N-trimethyltransferase SETD1: PFICI_07909; [histone H3]-lysine79 N-trimethyltransferase: PFICI_08108; [histone H3]-lysine36 N-trimethyltransferase: PFICI_08148.
* Protein N6-methyl-L-lysine => Protein N6,N6-dimethyl-L-lysine. S-Adenosyl-L-methionine + Protein N6-methyl-L-lysine <=> S-Adenosyl-L-homocysteine + Protein N6,N6-dimethyl-L-lysine (R04866, EC 2.1.1.354, 2.1.1.355, 2.1.1.359, 2.1.1.360, 2.1.1.362). Catalysed by [histone H3]-lysine4 N-trimethyltransferase ASH1L: PFICI_02813; [histone H3]-lysine9 N-trimethyltransferase SUV39H: PFICI_00682; [histone H3]-lysine4 N-trimethyltransferase SETD1: PFICI_07909; [histone H3]-lysine79 N-trimethyltransferase: PFICI_08108; [histone H4]-N-methyl-L-lysine20 N-methyltransferase: PFICI_03652; [histone H3]-lysine36 N-trimethyltransferase: PFICI_08148.
* Protein N6,N6-dimethyl-L-lysine => Protein N6,N6,N6-trimethyl-L-lysine. S-Adenosyl-L-methionine + Protein N6,N6-dimethyl-L-lysine <=> S-Adenosyl-L-homocysteine + Protein N6,N6,N6-trimethyl-L-lysine (R04867, EC 2.1.1.354, 2.1.1.355, 2.1.1.359, 2.1.1.360). Catalysed by [histone H3]-lysine4 N-trimethyltransferase ASH1L: PFICI_02813; [histone H3]-lysine9 N-trimethyltransferase SUV39H: PFICI_00682; [histone H3]-lysine4 N-trimethyltransferase SETD1: PFICI_07909; [histone H3]-lysine79 N-trimethyltransferase: PFICI_08108; [histone H3]-lysine36 N-trimethyltransferase: PFICI_08148.
* N6,N6,N6-Trimethyl-L-lysine => (3S)-3-Hydroxy-N6,N6,N6-trimethyl-L-lysine. N6,N6,N6-Trimethyl-L-lysine + 2-Oxoglutarate + Oxygen <=> (3S)-3-Hydroxy-N6,N6,N6-trimethyl-L-lysine + Succinate + CO2 (R03451, EC 1.14.11.8). Catalysed by trimethyllysine dioxygenase: PFICI_08323.
* 4-Trimethylammoniobutanal => 4-Trimethylammoniobutanoate. 4-Trimethylammoniobutanal + NAD+ + H2O <=> 4-Trimethylammoniobutanoate + NADH + H+ (R03283, EC 1.2.1.3). Catalysed by aldehyde dehydrogenase (NAD+): PFICI_01008, PFICI_01711, PFICI_01726, PFICI_02200, PFICI_02278, PFICI_03403, PFICI_04020, PFICI_05301, PFICI_12735, PFICI_13731, PFICI_15174.
* 4-Trimethylammoniobutanoate => Carnitine. 4-Trimethylammoniobutanoate + 2-Oxoglutarate + Oxygen <=> Carnitine + Succinate + CO2 (R02397, EC 1.14.11.1). Catalysed by gamma-butyrobetaine dioxygenase: PFICI_01909.
